One subsystem of EMBL GEMs Sedimenticola selenatireducens DSM 17993, a genome-scale metabolic model of Sedimenticola selenatireducens DSM 17993: 128 reactions and 17 genes.
The model file names no subsystems; reactions are grouped by the subsystem or pathway that their identifiers have in BiGG, VMH, KEGG or MetaCyc, so a group may be only a fragment of its pathway.

- Dodecanoyl-ACP (n-C12:0ACP) + H+ + Phosphate → Acyl carrier protein + Dodecanoly-phosphate (n-C12:0) in the cytosol. Acyl-(acyl carrier protein):phosphate acyltransferase (C12:0), encoded by WP_029134634.1 and WP_029134637.1.
- Dodecanoly-phosphate (n-C12:0) + Glycerol 3-phosphate → 1-dodecanoyl-sn-glycerol 3-phosphate + H+ + Phosphate in the cytosol. Acyl-phosphate:glycerol-3-phosphate acyltransferase (C12:0), encoded by WP_029132018.1.
- 1-dodecanoyl-sn-glycerol 3-phosphate + Dodecanoyl-ACP (n-C12:0ACP) → Acyl carrier protein + 1,2-didodecanoyl-sn-glycerol 3-phosphate in the cytosol. 1-tetradecanoyl-sn-glycerol 3-phosphate O-acyltransferase (n-C12:0) (EC 2.3.1.51), encoded by WP_029132181.1.
- CTP + H+ + 1,2-didodecanoyl-sn-glycerol 3-phosphate → CDP-1,2-didodecanoylglycerol + Diphosphate in the cytosol. CDP-diacylglycerol synthetase (n-C12:0) (EC 2.7.7.41), encoded by WP_029133037.1.
- CDP-1,2-didodecanoylglycerol + Glycerol 3-phosphate → CMP + H+ + Phosphatidylglycerophosphate (didodecanoyl, n-C12:0) in the cytosol. Phosphatidylglycerol synthase (n-C12:0) (EC 2.7.8.5), encoded by WP_029135033.1 or WP_037375313.1.
- H2O + Phosphatidylglycerophosphate (didodecanoyl, n-C12:0) → Phosphatidylglycerol (didodecanoyl, n-C12:0) + Phosphate in the cytosol. Phosphatidylglycerol phosphate phosphatase (n-C14:0) (EC 3.1.3.27), encoded by WP_029131719.1.
- CDP-1,2-didodecanoylglycerol + L-Serine → CMP + H+ + Phosphatidylserine (didodecanoyl, n-C12:0) in the cytosol. Phosphatidylserine syntase (n-C12:0) (EC 2.7.8.8), encoded by WP_051302749.1.
- H+ + Phosphatidylserine (didodecanoyl, n-C12:0) → CO2 + Phosphatidylethanolamine (didodecanoyl, n-C12:0) in the cytosol. Phosphatidylserine decarboxylase (n-C12:0) (EC 4.1.1.65), encoded by WP_029133915.1.
- H2O + 1,2-didodecanoyl-sn-glycerol 3-phosphate → 1,2-Diacyl-sn-glycerol (didodecanoyl, n-C12:0) + Phosphate in the cytosol. Phosphatidate phosphatase (n-C12:0), no gene assigned.
- 1,2-Diacyl-sn-glycerol (didodecanoyl, n-C12:0) + ATP → ADP + H+ + 1,2-didodecanoyl-sn-glycerol 3-phosphate in the cytosol. Diacylglycerol kinase (n-C12:0), encoded by WP_029134711.1.
- Dodecanoly-phosphate (n-C12:0) + H2O → Dodecanoate (n-C12:0) + 2 H+ + Phosphate in the cytosol. Acylphosphatase (C12:0), encoded by WP_051302747.1.
- H+ + Myristoyl-ACP (n-C14:0ACP) + Phosphate → Acyl carrier protein + Tetradecanoyl-phosphate (n-C14:0) in the cytosol. Acyl-(acyl carrier protein):phosphate acyltransferase (C14:0), encoded by WP_029134634.1 and WP_029134637.1.
- Glycerol 3-phosphate + Tetradecanoyl-phosphate (n-C14:0) → 1-tetradecanoyl-sn-glycerol 3-phosphate + H+ + Phosphate in the cytosol. Acyl-phosphate:glycerol-3-phosphate acyltransferase (C14:0), encoded by WP_029132018.1.
- 1-tetradecanoyl-sn-glycerol 3-phosphate + Myristoyl-ACP (n-C14:0ACP) → Acyl carrier protein + 1,2-ditetradecanoyl-sn-glycerol 3-phosphate in the cytosol. 1-tetradecanoyl-sn-glycerol 3-phosphate O-acyltransferase (n-C14:0) (EC 2.3.1.51), encoded by WP_029132181.1.
- CTP + H+ + 1,2-ditetradecanoyl-sn-glycerol 3-phosphate → CDP-1,2-ditetradecanoylglycerol + Diphosphate in the cytosol. CDP-diacylglycerol synthetase (n-C14:0) (EC 2.7.7.41), no gene assigned.
- CDP-1,2-ditetradecanoylglycerol + Glycerol 3-phosphate → CMP + H+ + Phosphatidylglycerophosphate (ditetradecanoyl, n-C14:0) in the cytosol. Phosphatidylglycerol synthase (n-C14:0), encoded by WP_029135033.1 or WP_037375313.1.
- H2O + Phosphatidylglycerophosphate (ditetradecanoyl, n-C14:0) → Phosphatidylglycerol (ditetradecanoyl, n-C14:0) + Phosphate in the cytosol. Phosphatidylglycerol phosphate phosphatase (n-C14:0), no gene assigned.
- H2O + 1,2-ditetradecanoyl-sn-glycerol 3-phosphate → 1,2-Diacyl-sn-glycerol (ditetradecanoyl, n-C14:0) + Phosphate in the cytosol. Phosphatidate phosphatase (n-C14:0), no gene assigned.
- 1,2-Diacyl-sn-glycerol (ditetradecanoyl, n-C14:0) + ATP → ADP + H+ + 1,2-ditetradecanoyl-sn-glycerol 3-phosphate in the cytosol. Diacylglycerol kinase (n-C14:0), encoded by WP_029134711.1.
- H2O + Tetradecanoyl-phosphate (n-C14:0) → 2 H+ + Phosphate + Tetradecanoate (n-C14:0) in the cytosol. Acylphosphatase (C14:0), encoded by WP_051302747.1.
- 2-Acyl-sn-glycero-3-phosphoethanolamine (n-C14:0) + ATP + Tetradecanoate (n-C14:0) → AMP + Phosphatidylethanolamine (ditetradecanoyl, n-C14:0) + Diphosphate in the cytosol. 2-acyl-glycerophospho-ethanolamine acyltransferase (n-C14:0), encoded by WP_084610003.1.
- H+ + Phosphate + Cis-tetradec-7-enoyl-[acyl-carrier protein] (n-C14:1) → Acyl carrier protein + Tetradecanoyl-phosphate (n-C14:1) in the cytosol. Acyl-(acyl carrier protein):phosphate acyltransferase (C14:1), encoded by WP_029134634.1 and WP_029134637.1.
- Glycerol 3-phosphate + Tetradecanoyl-phosphate (n-C14:1) → 1-tetradec-7-enoyl-sn-glycerol 3-phosphate + H+ + Phosphate in the cytosol. Acyl-phosphate:glycerol-3-phosphate acyltransferase (C14:1), encoded by WP_029132018.1.
- 1-tetradec-7-enoyl-sn-glycerol 3-phosphate + Cis-tetradec-7-enoyl-[acyl-carrier protein] (n-C14:1) → Acyl carrier protein + 1,2-ditetradec-7-enoyl-sn-glycerol 3-phosphate in the cytosol. 1-tetradec-7-enoyl-sn-glycerol 3-phosphate O-acyltransferase (n-C14:1) (EC 2.3.1.51), encoded by WP_029132181.1.
- CTP + H+ + 1,2-ditetradec-7-enoyl-sn-glycerol 3-phosphate → CDP-1,2-ditetradec-7-enoylglycerol + Diphosphate in the cytosol. CDP-diacylglycerol synthetase (n-C14:1) (EC 2.7.7.41), no gene assigned.
- CDP-1,2-ditetradec-7-enoylglycerol + Glycerol 3-phosphate → CMP + H+ + Phosphatidylglycerophosphate (ditetradec-7-enoyl, n-C14:1) in the cytosol. Phosphatidylglycerol synthase (n-C14:1), encoded by WP_029135033.1 or WP_037375313.1.
- H2O + Phosphatidylglycerophosphate (ditetradec-7-enoyl, n-C14:1) → Phosphatidylglycerol (ditetradec-7-enoyl, n-C14:1) + Phosphate in the cytosol. Phosphatidylglycerol phosphate phosphatase (n-C14:1), no gene assigned.
- H2O + 1,2-ditetradec-7-enoyl-sn-glycerol 3-phosphate → 1,2-Diacyl-sn-glycerol (ditetradec-7-enoyl, n-C14:1) + Phosphate in the cytosol. Phosphatidate phosphatase (n-C14:1), no gene assigned.
- 1,2-Diacyl-sn-glycerol (ditetradec-7-enoyl, n-C14:1) + ATP → ADP + H+ + 1,2-ditetradec-7-enoyl-sn-glycerol 3-phosphate in the cytosol. Diacylglycerol kinase (n-C14:1), encoded by WP_029134711.1.
- H2O + Tetradecanoyl-phosphate (n-C14:1) → 2 H+ + Phosphate + Tetradecenoate (n-C14:1) in the cytosol. Acylphosphatase (C14:1), encoded by WP_051302747.1.
- 2-Acyl-sn-glycero-3-phosphoethanolamine (n-C14:1) + ATP + Tetradecenoate (n-C14:1) → AMP + Phosphatidylethanolamine (ditetradec-7-enoyl, n-C14:1) + Diphosphate in the cytosol. 2-acyl-glycerophospho-ethanolamine acyltransferase (n-C14:1), encoded by WP_084610003.1.
- H+ + Palmitoyl-ACP (n-C16:0ACP) + Phosphate → Acyl carrier protein + Hexadecanoyl-phosphate (n-C16:0) in the cytosol. Acyl-(acyl carrier protein):phosphate acyltransferase (C16:0), encoded by WP_029134634.1 and WP_029134637.1.
- Glycerol 3-phosphate + Hexadecanoyl-phosphate (n-C16:0) → 1-hexadecanoyl-sn-glycerol 3-phosphate + H+ + Phosphate in the cytosol. Acyl-phosphate:glycerol-3-phosphate acyltransferase (C16:0), encoded by WP_029132018.1.
- 1-hexadecanoyl-sn-glycerol 3-phosphate + Palmitoyl-ACP (n-C16:0ACP) → Acyl carrier protein + 1,2-dihexadecanoyl-sn-glycerol 3-phosphate in the cytosol. 1-hexadecanoyl-sn-glycerol 3-phosphate O-acyltransferase (n-C16:0) (EC 2.3.1.51), encoded by WP_029132181.1 or WP_084610003.1.
- CTP + H+ + 1,2-dihexadecanoyl-sn-glycerol 3-phosphate → CDP-1,2-dihexadecanoylglycerol + Diphosphate in the cytosol. CDP-diacylglycerol synthetase (n-C16:0) (EC 2.7.7.41), encoded by WP_029133037.1.
- CDP-1,2-dihexadecanoylglycerol + Myo-Inositol → CMP + H+ + Phosphatidyl 1D myo inositol in the cytosol. CDPPT160, no gene assigned.
- CDP-1,2-dihexadecanoylglycerol + Glycerol 3-phosphate → CMP + H+ + Phosphatidylglycerophosphate (dihexadecanoyl, n-C16:0) in the cytosol. Phosphatidylglycerol synthase (n-C16:0) (EC 2.7.8.5), encoded by WP_029135033.1 or WP_037375313.1.
- H2O + Phosphatidylglycerophosphate (dihexadecanoyl, n-C16:0) → Phosphatidylglycerol (dihexadecanoyl, n-C16:0) + Phosphate in the cytosol. Phosphatidylglycerol phosphate phosphatase (n-C16:0) (EC 3.1.3.27), encoded by WP_029131719.1.
- CDP-1,2-dihexadecanoylglycerol + L-Serine → CMP + H+ + Phosphatidylserine (dihexadecanoyl, n-C16:0) in the cytosol. Phosphatidylserine syntase (n-C16:0) (EC 2.7.8.8), encoded by WP_051302749.1.
- H+ + Phosphatidylserine (dihexadecanoyl, n-C16:0) → CO2 + Phosphatidylethanolamine (dihexadecanoyl, n-C16:0) in the cytosol. Phosphatidylserine decarboxylase (n-C16:0) (EC 4.1.1.65), encoded by WP_029133915.1.
- H2O + Hexadecanoyl-phosphate (n-C16:0) → 2 H+ + Hexadecanoate (n-C16:0) + Phosphate in the cytosol. Acylphosphatase (C16:0), encoded by WP_051302747.1.
- 2-Acyl-sn-glycero-3-phosphoethanolamine (n-C16:0) + ATP + Hexadecanoate (n-C16:0) → AMP + Phosphatidylethanolamine (dihexadecanoyl, n-C16:0) + Diphosphate in the cytosol. 2-acyl-glycerophospho-ethanolamine acyltransferase (n-C16:0) (EC 2.3.1.40), encoded by WP_084610003.1.
- H+ + Cis-hexadec-9-enoyl-[acyl-carrier protein] (n-C16:1) + Phosphate → Acyl carrier protein + Hexadecanoyl-phosphate (n-C16:1) in the cytosol. Acyl-(acyl carrier protein):phosphate acyltransferase (C16:1), encoded by WP_029134634.1 and WP_029134637.1.
- Glycerol 3-phosphate + Hexadecanoyl-phosphate (n-C16:1) → 1-hexadec-9-enoyl-sn-glycerol 3-phosphate + H+ + Phosphate in the cytosol. Acyl-phosphate:glycerol-3-phosphate acyltransferase (C16:1), encoded by WP_029132018.1.
- 1-hexadec-9-enoyl-sn-glycerol 3-phosphate + Cis-hexadec-9-enoyl-[acyl-carrier protein] (n-C16:1) → Acyl carrier protein + 1,2-dihexadec-9-enoyl-sn-glycerol 3-phosphate in the cytosol. 1-hexadec-7-enoyl-sn-glycerol 3-phosphate O-acyltransferase (n-C16:1) (EC 2.3.1.51), encoded by WP_029132181.1.
- CTP + H+ + 1,2-dihexadec-9-enoyl-sn-glycerol 3-phosphate → CDP-1,2-dihexadec-9-enoylglycerol + Diphosphate in the cytosol. CDP-diacylglycerol synthetase (n-C16:1) (EC 2.7.7.41), encoded by WP_029133037.1.
- CDP-1,2-dihexadec-9-enoylglycerol + Glycerol 3-phosphate → CMP + H+ + Phosphatidylglycerophosphate (dihexadec-9-enoyl, n-C16:1) in the cytosol. Phosphatidylglycerol synthase (n-C16:1) (EC 2.7.8.5), encoded by WP_029135033.1 or WP_037375313.1.
- H2O + Phosphatidylglycerophosphate (dihexadec-9-enoyl, n-C16:1) → Phosphatidylglycerol (dihexadec-9-enoyl, n-C16:1) + Phosphate in the cytosol. Phosphatidylglycerol phosphate phosphatase (n-C16:1) (EC 3.1.3.27), encoded by WP_029131719.1.
- CDP-1,2-dihexadec-9-enoylglycerol + L-Serine → CMP + H+ + Phosphatidylserine (dihexadec-9-enoyl, n-C16:1) in the cytosol. Phosphatidylserine syntase (n-C16:1) (EC 2.7.8.8), encoded by WP_051302749.1.
- H+ + Phosphatidylserine (dihexadec-9-enoyl, n-C16:1) → CO2 + Phosphatidylethanolamine (dihexadec-9enoyl, n-C16:1) in the cytosol. Phosphatidylserine decarboxylase (n-C16:1) (EC 4.1.1.65), encoded by WP_029133915.1.
- H2O + Hexadecanoyl-phosphate (n-C16:1) → 2 H+ + Hexadecenoate (n-C16:1) + Phosphate in the cytosol. Acylphosphatase (C16:1), encoded by WP_051302747.1.
- H+ + Octadecanoyl-ACP (n-C18:0ACP) + Phosphate → Acyl carrier protein + Octadecanoyl-phosphate (n-C18:0) in the cytosol. Acyl-(acyl carrier protein):phosphate acyltransferase (C18:0), encoded by WP_029134634.1 and WP_029134637.1.
- Glycerol 3-phosphate + Octadecanoyl-phosphate (n-C18:0) → 1-octadecanoyl-sn-glycerol 3-phosphate + H+ + Phosphate in the cytosol. Acyl-phosphate:glycerol-3-phosphate acyltransferase (C18:0), encoded by WP_029132018.1.
- 1-octadecanoyl-sn-glycerol 3-phosphate + Octadecanoyl-ACP (n-C18:0ACP) → Acyl carrier protein + 1,2-dioctadecanoyl-sn-glycerol 3-phosphate in the cytosol. 1-octadecanoyl-sn-glycerol 3-phosphate O-acyltransferase (n-C18:0) (EC 2.3.1.51), encoded by WP_029132181.1.
- CTP + H+ + 1,2-dioctadecanoyl-sn-glycerol 3-phosphate → CDP-1,2-dioctadecanoylglycerol + Diphosphate in the cytosol. CDP-diacylglycerol synthetase (n-C18:0) (EC 2.7.7.41), encoded by WP_029133037.1.
- CDP-1,2-dioctadecanoylglycerol + Glycerol 3-phosphate → CMP + H+ + Phosphatidylglycerophosphate (dioctadecanoyl, n-C18:0) in the cytosol. Phosphatidylglycerol synthase (n-C18:0) (EC 2.7.8.5), encoded by WP_029135033.1 or WP_037375313.1.
- H2O + Phosphatidylglycerophosphate (dioctadecanoyl, n-C18:0) → Phosphatidylglycerol (dioctadecanoyl, n-C18:0) + Phosphate in the cytosol. Phosphatidylglycerol phosphate phosphatase (n-C18:0) (EC 3.1.3.27), encoded by WP_029131719.1.
- CDP-1,2-dioctadecanoylglycerol + L-Serine → CMP + H+ + Phosphatidylserine (dioctadecanoyl, n-C18:0) in the cytosol. Phosphatidylserine syntase (n-C18:0) (EC 2.7.8.8), encoded by WP_051302749.1.
- H+ + Phosphatidylserine (dioctadecanoyl, n-C18:0) → CO2 + Phosphatidylethanolamine (dioctadecanoyl, n-C18:0) in the cytosol. Phosphatidylserine decarboxylase (n-C18:0) (EC 4.1.1.65), encoded by WP_029133915.1.
- H2O + 1,2-dioctadecanoyl-sn-glycerol 3-phosphate → 1,2-Diacyl-sn-glycerol (dioctadecanoyl, n-C18:0) + Phosphate in the cytosol. Phosphatidate phosphatase (n-C18:0), no gene assigned.
- 1,2-Diacyl-sn-glycerol (dioctadecanoyl, n-C18:0) + ATP → ADP + H+ + 1,2-dioctadecanoyl-sn-glycerol 3-phosphate in the cytosol. Diacylglycerol kinase (n-C18:0), encoded by WP_029134711.1.
- H2O + Octadecanoyl-phosphate (n-C18:0) → 2 H+ + Octadecanoate (n-C18:0) + Phosphate in the cytosol. Acylphosphatase (C18:0), encoded by WP_051302747.1.
- 2-Acyl-sn-glycero-3-phosphoethanolamine (n-C18:0) + ATP + Octadecanoate (n-C18:0) → AMP + Phosphatidylethanolamine (dioctadecanoyl, n-C18:0) + Diphosphate in the cytosol. 2-acyl-glycerophospho-ethanolamine acyltransferase (n-C18:0) (EC 2.3.1.40), encoded by WP_084610003.1.
- H+ + Cis-octadec-11-enoyl-[acyl-carrier protein] (n-C18:1) + Phosphate → Acyl carrier protein + Octadecanoyl-phosphate (n-C18:1) in the cytosol. Acyl-(acyl carrier protein):phosphate acyltransferase (C18:1), encoded by WP_029134634.1 and WP_029134637.1.
- Glycerol 3-phosphate + Octadecanoyl-phosphate (n-C18:1) → 1-octadec-11-enoyl-sn-glycerol 3-phosphate + H+ + Phosphate in the cytosol. Acyl-phosphate:glycerol-3-phosphate acyltransferase (C18:1), encoded by WP_029132018.1.
- 1-octadec-11-enoyl-sn-glycerol 3-phosphate + Cis-octadec-11-enoyl-[acyl-carrier protein] (n-C18:1) → Acyl carrier protein + 1,2-dioctadec-11-enoyl-sn-glycerol 3-phosphate in the cytosol. 1-octadec-7-enoyl-sn-glycerol 3-phosphate O-acyltransferase (n-C18:1) (EC 2.3.1.51), encoded by WP_029132181.1.
- CTP + H+ + 1,2-dioctadec-11-enoyl-sn-glycerol 3-phosphate → CDP-1,2-dioctadec-11-enoylglycerol + Diphosphate in the cytosol. CDP-diacylglycerol synthetase (n-C18:1) (EC 2.7.7.41), encoded by WP_029133037.1.
- CDP-1,2-dioctadec-11-enoylglycerol + Glycerol 3-phosphate → CMP + H+ + Phosphatidylglycerophosphate (dioctadec-11-enoyl, n-C18:1) in the cytosol. Phosphatidylglycerol synthase (n-C18:1) (EC 2.7.8.5), encoded by WP_029135033.1 or WP_037375313.1.
- H2O + Phosphatidylglycerophosphate (dioctadec-11-enoyl, n-C18:1) → Phosphatidylglycerol (dioctadec-11-enoyl, n-C18:1) + Phosphate in the cytosol. Phosphatidylglycerol phosphate phosphatase (n-C18:1) (EC 3.1.3.27), encoded by WP_029131719.1.
- CDP-1,2-dioctadec-11-enoylglycerol + L-Serine → CMP + H+ + Phosphatidylserine (dioctadec-11-enoyl, n-C18:1) in the cytosol. Phosphatidylserine syntase (n-C18:1) (EC 2.7.8.8), encoded by WP_051302749.1.
- H+ + Phosphatidylserine (dioctadec-11-enoyl, n-C18:1) → CO2 + Phosphatidylethanolamine (dioctadec-11-enoyl, n-C18:1) in the cytosol. Phosphatidylserine decarboxylase (n-C18:1) (EC 4.1.1.65), encoded by WP_029133915.1.
- H2O + 1,2-dioctadec-11-enoyl-sn-glycerol 3-phosphate → 1,2-Diacyl-sn-glycerol (dioctadec-11-enoyl, n-C18:1) + Phosphate in the cytosol. Phosphatidate phosphatase (n-C18:1), no gene assigned.
- 1,2-Diacyl-sn-glycerol (dioctadec-11-enoyl, n-C18:1) + ATP → ADP + H+ + 1,2-dioctadec-11-enoyl-sn-glycerol 3-phosphate in the cytosol. Diacylglycerol kinase (n-C18:1), encoded by WP_029134711.1.
- H2O + Octadecanoyl-phosphate (n-C18:1) → 2 H+ + Octadecenoate (n-C18:1) + Phosphate in the cytosol. Acylphosphatase (C18:1), encoded by WP_051302747.1.
- 1,2-Diacyl-sn-glycerol (dihexadecanoyl, n-C16:0) + ATP → ADP + H+ + 1,2-dihexadecanoyl-sn-glycerol 3-phosphate in the cytosol. Diacylglycerol kinase (n-C16:0) (EC 2.7.1.107), encoded by WP_029134711.1.
- 1,2-Diacyl-sn-glycerol (dihexadec-9-enoyl, n-C16:1) + ATP → ADP + H+ + 1,2-dihexadec-9-enoyl-sn-glycerol 3-phosphate in the cytosol. Diacylglycerol kinase (n-C16:1), encoded by WP_029134711.1.
- Sn-Glycero-3-phosphoethanolamine + H2O → Ethanolamine + Glycerol 3-phosphate + H+ in the cytosol. Glycerophosphodiester phosphodiesterase (Glycerophosphoethanolamine) (EC 3.1.4.46), encoded by WP_051301858.1.
- Glycerol 3-phosphate + NAD+ ⇌ Dihydroxyacetone phosphate + H+ + NADH in the cytosol. Glycerol-3-phosphate dehydrogenase (NAD) (EC 1.1.1.94), encoded by WP_029134115.1.
- Dihydroxyacetone phosphate + H+ + NADPH → Glycerol 3-phosphate + NADP+ in the cytosol. Glycerol-3-phosphate dehydrogenase (NADP) (EC 1.1.1.94), encoded by WP_029132164.1.
- Glycerophosphoglycerol + H2O → Glycerol + Glycerol 3-phosphate + H+ in the cytosol. Glycerophosphodiester phosphodiesterase (Glycerophosphoglycerol) (EC 3.1.4.46), encoded by WP_051301858.1.
- H2O + 1,2-dihexadec-9-enoyl-sn-glycerol 3-phosphate → 1,2-Diacyl-sn-glycerol (dihexadec-9-enoyl, n-C16:1) + Phosphate in the periplasm. Phosphatidate phosphatase (periplasmic, n-C16:1), no gene assigned.
- H2O + Phosphatidylglycerophosphate (didodecanoyl, n-C12:0) → Phosphatidylglycerol (didodecanoyl, n-C12:0) + Phosphate in the periplasm. Phosphatidylglycerol phosphate phosphatase (periplasm, n-C14:0) (EC 3.1.3.27), encoded by WP_029131719.1.
- H2O + Phosphatidylglycerol (didodecanoyl, n-C12:0) → 1-Acyl-sn-glycero-3-phosphoglycerol (n-C12:0) + Dodecanoate (n-C12:0) + H+ in the periplasm. Phospholipase A2 (phosphatidylglycerol, n-C12:0) (periplasm), no gene assigned.
- 1-Acyl-sn-glycero-3-phosphoglycerol (n-C12:0) + H2O → Dodecanoate (n-C12:0) + Glycerophosphoglycerol + H+ in the periplasm. Lysophospholipase L1 (2-acylglycerophosphoglycerol, n-C12:0) (periplasm), encoded by WP_084610101.1.
- H2O + Phosphatidylglycerophosphate (ditetradecanoyl, n-C14:0) → Phosphatidylglycerol (ditetradecanoyl, n-C14:0) + Phosphate in the periplasm. Phosphatidylglycerol phosphate phosphatase (periplasm, n-C14:0), no gene assigned.
- H2O + Phosphatidylglycerol (ditetradecanoyl, n-C14:0) → 1-Acyl-sn-glycero-3-phosphoglycerol (n-C14:0) + H+ + Tetradecanoate (n-C14:0) in the periplasm. Phospholipase A2 (phosphatidylglycerol, n-C14:0) (periplasm), no gene assigned.
- 1-Acyl-sn-glycero-3-phosphoglycerol (n-C14:0) + H2O → Glycerophosphoglycerol + H+ + Tetradecanoate (n-C14:0) in the periplasm. Lysophospholipase L1 (2-acylglycerophosphoglycerol, n-C14:0) (periplasm), encoded by WP_084610101.1.
- H2O + Phosphatidylglycerophosphate (ditetradec-7-enoyl, n-C14:1) → Phosphatidylglycerol (ditetradec-7-enoyl, n-C14:1) + Phosphate in the periplasm. Phosphatidylglycerol phosphate phosphatase (periplasm, n-C14:1), no gene assigned.
- H2O + Phosphatidylglycerol (ditetradec-7-enoyl, n-C14:1) → 1-Acyl-sn-glycero-3-phosphoglycerol (n-C14:1) + H+ + Tetradecenoate (n-C14:1) in the periplasm. Phospholipase A2 (phosphatidylglycerol, n-C14:1) (periplasm), no gene assigned.
- 1-Acyl-sn-glycero-3-phosphoglycerol (n-C14:1) + H2O → Glycerophosphoglycerol + H+ + Tetradecenoate (n-C14:1) in the periplasm. Lysophospholipase L1 (2-acylglycerophosphoglycerol, n-C14:1) (periplasm), encoded by WP_084610101.1.
- H2O + Phosphatidylglycerophosphate (dihexadecanoyl, n-C16:0) → Phosphatidylglycerol (dihexadecanoyl, n-C16:0) + Phosphate in the periplasm. Phosphatidylglycerol phosphate phosphatase (periplasm, n-C16:0) (EC 3.1.3.27), encoded by WP_029131719.1.
- H2O + Phosphatidylglycerol (dihexadecanoyl, n-C16:0) → 1-Acyl-sn-glycero-3-phosphoglycerol (n-C16:0) + H+ + Hexadecanoate (n-C16:0) in the periplasm. Phospholipase A2 (phosphatidylglycerol, n-C16:0) (periplasm), no gene assigned.
- 1-Acyl-sn-glycero-3-phosphoglycerol (n-C16:0) + H2O → Glycerophosphoglycerol + H+ + Hexadecanoate (n-C16:0) in the periplasm. Lysophospholipase L1 (2-acylglycerophosphoglycerol, n-C16:0) (periplasm), encoded by WP_084610101.1.
- H2O + Phosphatidylglycerophosphate (dihexadec-9-enoyl, n-C16:1) → Phosphatidylglycerol (dihexadec-9-enoyl, n-C16:1) + Phosphate in the periplasm. Phosphatidylglycerol phosphate phosphatase (periplasm, n-C16:1) (EC 3.1.3.27), encoded by WP_029131719.1.
- H2O + Phosphatidylglycerol (dihexadec-9-enoyl, n-C16:1) → 1-Acyl-sn-glycero-3-phosphoglycerol (n-C16:1) + H+ + Hexadecenoate (n-C16:1) in the periplasm. Phospholipase A2 (phosphatidylglycerol, n-C16:1) (periplasm), no gene assigned.
- 1-Acyl-sn-glycero-3-phosphoglycerol (n-C16:1) + H2O → Glycerophosphoglycerol + H+ + Hexadecenoate (n-C16:1) in the periplasm. Lysophospholipase L1 (2-acylglycerophosphoglycerol, n-C16:1) (periplasm), encoded by WP_084610101.1.
- H2O + Phosphatidylglycerophosphate (dioctadecanoyl, n-C18:0) → Phosphatidylglycerol (dioctadecanoyl, n-C18:0) + Phosphate in the periplasm. Phosphatidylglycerol phosphate phosphatase (periplasm, n-C18:0) (EC 3.1.3.27), encoded by WP_029131719.1.
- H2O + Phosphatidylglycerol (dioctadecanoyl, n-C18:0) → 1-Acyl-sn-glycero-3-phosphoglycerol (n-C18:0) + H+ + Octadecanoate (n-C18:0) in the periplasm. Phospholipase A2 (phosphatidylglycerol, n-C18:0) (periplasm), no gene assigned.
- 1-Acyl-sn-glycero-3-phosphoglycerol (n-C18:0) + H2O → Glycerophosphoglycerol + H+ + Octadecanoate (n-C18:0) in the periplasm. Lysophospholipase L1 (2-acylglycerophosphoglycerol, n-C18:0) (periplasm), encoded by WP_084610101.1.
- H2O + Phosphatidylglycerophosphate (dioctadec-11-enoyl, n-C18:1) → Phosphatidylglycerol (dioctadec-11-enoyl, n-C18:1) + Phosphate in the periplasm. Phosphatidylglycerol phosphate phosphatase (periplasm, n-C18:1) (EC 3.1.3.27), encoded by WP_029131719.1.
- H2O + Phosphatidylglycerol (dioctadec-11-enoyl, n-C18:1) → 1-Acyl-sn-glycero-3-phosphoglycerol (n-C18:1) + H+ + Octadecenoate (n-C18:1) in the periplasm. Phospholipase A2 (phosphatidylglycerol, n-C18:1) (periplasm), no gene assigned.
- 1-Acyl-sn-glycero-3-phosphoglycerol (n-C18:1) + H2O → Glycerophosphoglycerol + H+ + Octadecenoate (n-C18:1) in the periplasm. Lysophospholipase L1 (2-acylglycerophosphoglycerol, n-C18:1) (periplasm), encoded by WP_084610101.1.
- H2O + Phosphatidylethanolamine (ditetradecanoyl, n-C14:0) → 2-Acyl-sn-glycero-3-phosphoethanolamine (n-C14:0) + H+ + Tetradecanoate (n-C14:0) in the periplasm. Phospholipase A1 (phosphatidylethanolamine, n-C14:0) (periplasm), no gene assigned.
- H2O + Phosphatidylethanolamine (ditetradec-7-enoyl, n-C14:1) → 2-Acyl-sn-glycero-3-phosphoethanolamine (n-C14:1) + H+ + Tetradecenoate (n-C14:1) in the periplasm. Phospholipase A1 (phosphatidylethanolamine, n-C14:1) (periplasm), no gene assigned.
- H2O + 1,2-didodecanoyl-sn-glycerol 3-phosphate → 1-dodecanoyl-sn-glycerol 3-phosphate + Dodecanoate (n-C12:0) + H+ in the periplasm. Phospholipase A2 (phosphatidate, n-C12:0) (periplasm) (EC 3.1.1.4), no gene assigned.
- 1-dodecanoyl-sn-glycerol 3-phosphate + H2O → Dodecanoate (n-C12:0) + Glycerol 3-phosphate + H+ in the periplasm. Lysophospholipase L1 (2-acylglycerophosphotidate, n-C12:0) (periplasm) (EC 3.1.1.5), encoded by WP_084610101.1.
- H2O + 1,2-ditetradecanoyl-sn-glycerol 3-phosphate → 1-tetradecanoyl-sn-glycerol 3-phosphate + H+ + Tetradecanoate (n-C14:0) in the periplasm. Phospholipase A2 (phosphatidate, n-C14:0) (periplasm) (EC 3.1.1.4), no gene assigned.
- 1-tetradecanoyl-sn-glycerol 3-phosphate + H2O → Glycerol 3-phosphate + H+ + Tetradecanoate (n-C14:0) in the periplasm. Lysophospholipase L1 (2-acylglycerophosphotidate, n-C14:0) (periplasm) (EC 3.1.1.5), encoded by WP_084610101.1.
- H2O + 1,2-ditetradec-7-enoyl-sn-glycerol 3-phosphate → 1-tetradec-7-enoyl-sn-glycerol 3-phosphate + H+ + Tetradecenoate (n-C14:1) in the periplasm. Phospholipase A2 (phosphatidate, n-C14:1) (periplasm) (EC 3.1.1.4), no gene assigned.
- 1-tetradec-7-enoyl-sn-glycerol 3-phosphate + H2O → Glycerol 3-phosphate + H+ + Tetradecenoate (n-C14:1) in the periplasm. Lysophospholipase L1 (2-acylglycerophosphotidate, n-C14:1) (periplasm) (EC 3.1.1.5), encoded by WP_084610101.1.
- H2O + 1,2-dihexadecanoyl-sn-glycerol 3-phosphate → 1-hexadecanoyl-sn-glycerol 3-phosphate + H+ + Hexadecanoate (n-C16:0) in the periplasm. Phospholipase A2 (phosphatidate, n-C16:0) (periplasm) (EC 3.1.1.4), no gene assigned.
- 1-hexadecanoyl-sn-glycerol 3-phosphate + H2O → Glycerol 3-phosphate + H+ + Hexadecanoate (n-C16:0) in the periplasm. Lysophospholipase L1 (2-acylglycerophosphotidate, n-C16:0) (periplasm) (EC 3.1.1.5), encoded by WP_084610101.1.
- H2O + 1,2-dihexadec-9-enoyl-sn-glycerol 3-phosphate → 1-hexadec-9-enoyl-sn-glycerol 3-phosphate + H+ + Hexadecenoate (n-C16:1) in the periplasm. Phospholipase A2 (phosphatidate, n-C16:1) (periplasm), no gene assigned.
- 1-hexadec-9-enoyl-sn-glycerol 3-phosphate + H2O → Glycerol 3-phosphate + H+ + Hexadecenoate (n-C16:1) in the periplasm. Lysophospholipase L1 (2-acylglycerophosphotidate, n-C16:1) (periplasm), encoded by WP_084610101.1.
- H2O + 1,2-dioctadecanoyl-sn-glycerol 3-phosphate → 1-octadecanoyl-sn-glycerol 3-phosphate + H+ + Octadecanoate (n-C18:0) in the periplasm. Phospholipase A2 (phosphatidate, n-C18:0) (periplasm) (EC 3.1.1.4), no gene assigned.
- 1-octadecanoyl-sn-glycerol 3-phosphate + H2O → Glycerol 3-phosphate + H+ + Octadecanoate (n-C18:0) in the periplasm. Lysophospholipase L1 (2-acylglycerophosphotidate, n-C18:0) (periplasm) (EC 3.1.1.5), encoded by WP_084610101.1.
- H2O + 1,2-dioctadec-11-enoyl-sn-glycerol 3-phosphate → 1-octadec-11-enoyl-sn-glycerol 3-phosphate + H+ + Octadecenoate (n-C18:1) in the periplasm. Phospholipase A2 (phosphatidate, n-C18:1) (periplasm), no gene assigned.
- 1-octadec-11-enoyl-sn-glycerol 3-phosphate + H2O → Glycerol 3-phosphate + H+ + Octadecenoate (n-C18:1) in the periplasm. Lysophospholipase L1 (2-acylglycerophosphotidate, n-C18:1) (periplasm), encoded by WP_084610101.1.
- H2O + Phosphatidylethanolamine (didodecanoyl, n-C12:0) → 1-Acyl-sn-glycero-3-phosphoethanolamine (n-C12:0) + Dodecanoate (n-C12:0) + H+ in the periplasm. Phospholipase A2 (phosphatidylethanolamine, n-C12:0) (periplasm), no gene assigned.
- 1-Acyl-sn-glycero-3-phosphoethanolamine (n-C12:0) + H2O → Dodecanoate (n-C12:0) + Sn-Glycero-3-phosphoethanolamine + H+ in the periplasm. Lysophospholipase L1 (2-acylglycerophosphoethanolamine, n-C12:0) (periplasm), encoded by WP_084610101.1.
- H2O + Phosphatidylethanolamine (dihexadecanoyl, n-C16:0) → 1-Acyl-sn-glycero-3-phosphoethanolamine (n-C16:0) + H+ + Hexadecanoate (n-C16:0) in the periplasm. Phospholipase A2 (phosphatidylethanolamine, n-C16:0) (periplasm), no gene assigned.
- 1-Acyl-sn-glycero-3-phosphoethanolamine (n-C16:0) + H2O → Sn-Glycero-3-phosphoethanolamine + H+ + Hexadecanoate (n-C16:0) in the periplasm. Lysophospholipase L1 (2-acylglycerophosphoethanolamine, n-C16:0) (periplasm), encoded by WP_084610101.1.
- H2O + Phosphatidylethanolamine (dihexadec-9enoyl, n-C16:1) → 1-Acyl-sn-glycero-3-phosphoethanolamine (n-C16:1) + H+ + Hexadecenoate (n-C16:1) in the periplasm. Phospholipase A2 (phosphatidylethanolamine, n-C16:1) (periplasm), no gene assigned.
- 1-Acyl-sn-glycero-3-phosphoethanolamine (n-C16:1) + H2O → Sn-Glycero-3-phosphoethanolamine + H+ + Hexadecenoate (n-C16:1) in the periplasm. Lysophospholipase L1 (2-acylglycerophosphoethanolamine, n-C16:1) (periplasm), encoded by WP_084610101.1.
- H2O + Phosphatidylethanolamine (dioctadecanoyl, n-C18:0) → 1-Acyl-sn-glycero-3-phosphoethanolamine (n-C18:0) + H+ + Octadecanoate (n-C18:0) in the periplasm. Phospholipase A2 (phosphatidylethanolamine, n-C18:0) (periplasm), no gene assigned.
- 1-Acyl-sn-glycero-3-phosphoethanolamine (n-C18:0) + H2O → Sn-Glycero-3-phosphoethanolamine + H+ + Octadecanoate (n-C18:0) in the periplasm. Lysophospholipase L1 (2-acylglycerophosphoethanolamine, n-C18:0) (periplasm), encoded by WP_084610101.1.
- H2O + Phosphatidylethanolamine (dioctadec-11-enoyl, n-C18:1) → 1-Acyl-sn-glycero-3-phosphoethanolamine (n-C18:1) + H+ + Octadecenoate (n-C18:1) in the periplasm. Phospholipase A2 (phosphatidylethanolamine, n-C18:1) (periplasm), no gene assigned.
- 1-Acyl-sn-glycero-3-phosphoethanolamine (n-C18:1) + H2O → Sn-Glycero-3-phosphoethanolamine + H+ + Octadecenoate (n-C18:1) in the periplasm. Lysophospholipase L1 (2-acylglycerophosphoethanolamine, n-C18:1) (periplasm), encoded by WP_084610101.1.

Subsystem: Glycerophospholipid metabolism